Path2Models BMID000000142146: Geraniol degradation
Organism: Thiomonas sp. (strain 3As)
2 reactions and 3 genes.
The model assigns no subsystems; reactions are grouped by the KEGG pathway of their KEGG reaction, so a group may be only a fragment of its pathway. Arrows are two-way because the pipeline did not curate directions.

- H2O + (2E)-5-methylhexa-2,4-dienoyl-CoA <=> 3-hydroxy-5-methylhex-4-enoyl-CoA in the intracellular. 3-hydroxy-5-methylhex-4-enoyl-CoA hydro-lyase (EC 4.2.1.-, 4.2.1.17), encoded by THI_RS01575 or THI_RS02175.
- 4 H(+) + acetate + 7-methyl-3-oxooct-6-enoyl-CoA OK <=> 4 H(+) + 3-hydroxy-3-(4-methylpent-3-en-1-yl)glutaryl-CoA(5-) in the intracellular. 3-hydroxy-3-(4-methylpent-3-en-1-yl)glutaryl-CoA acetate-lyase (7-methyl-3-oxooct-6-enoyl-CoA-forming) (EC 4.1.3.26, 4.1.3.4), encoded by THI_RS15040.